Fructose and mannose metabolism - Streptomyces goshikiensis
KEGG pathway sgk00051
Organism: Streptomyces goshikiensis (Prokaryotes > Bacteria > Actinomycetota > Streptomyces)
Projected from a reference pathway through KEGG orthologs, so not all of it need apply to this organism.
Class: Metabolism > Carbohydrate metabolism

GDP-Man biosynthesis, Fru-6P => GDP-Man (module M01000, complete in this genome)
Step 1: D-Fructose 6-phosphate <=> D-Mannose 6-phosphate. D-Mannose 6-phosphate <=> D-Fructose 6-phosphate (R00772, EC 5.3.1.8). Catalysed by mannose-6-phosphate isomerase: manA (PET44_13065).
Step 2: D-Mannose 6-phosphate <=> D-Mannose 1-phosphate (R01818, EC 5.4.2.8). Catalysed by phosphomannomutase: PET44_13080, PET44_20355; mannose-1-phosphate guanylyltransferase / phosphomannomutase: PET44_05675.
Step 3: D-Mannose 1-phosphate => GDP-mannose. GTP + D-Mannose 1-phosphate <=> Diphosphate + GDP-mannose (R00885, EC 2.7.7.13). Catalysed by mannose-1-phosphate guanylyltransferase: PET44_13175; mannose-1-phosphate guanylyltransferase / phosphomannomutase: PET44_05675.

GDP-L-Fuc biosynthesis, GDP-Man => GDP-L-Fuc (module M01016, complete in this genome)
Step 1: GDP-mannose => GDP-4-dehydro-6-deoxy-D-mannose. GDP-mannose <=> GDP-4-dehydro-6-deoxy-D-mannose + H2O (R00888, EC 4.2.1.47). Catalysed by GDPmannose 4,6-dehydratase: gmd (PET44_22670).
Step 2: GDP-4-dehydro-6-deoxy-D-mannose => GDP-L-fucose. GDP-L-fucose + NADP+ <=> GDP-4-dehydro-6-deoxy-D-mannose + NADPH + H+ (R05692, EC 1.1.1.271). Catalysed by GDP-L-fucose synthase: PET44_22665.

Further reactions
* D-Fructose => D-Fructose 6-phosphate. ATP + D-Fructose <=> ADP + D-Fructose 6-phosphate (R00760, EC 2.7.1.4). Catalysed by fructokinase: PET44_08575.
* D-Fructose 6-phosphate => D-Fructose 1,6-bisphosphate. ATP + D-Fructose 6-phosphate <=> ADP + D-Fructose 1,6-bisphosphate (R00756, EC 2.7.1.11). Catalysed by 6-phosphofructokinase 2: PET44_31955; ATP-dependent phosphofructokinase / diphosphate-dependent phosphofructokinase: PET44_22595, PET44_27195, PET44_09475.
* D-Fructose 1,6-bisphosphate => D-Fructose 6-phosphate. D-Fructose 1,6-bisphosphate + H2O <=> D-Fructose 6-phosphate + Orthophosphate (R00762, EC 3.1.3.11). Catalysed by fructose-1,6-bisphosphatase II: glpX (PET44_20910).
* D-Fructose 6-phosphate <=> D-Fructose 1,6-bisphosphate. Diphosphate + D-Fructose 6-phosphate <=> Orthophosphate + D-Fructose 1,6-bisphosphate (R00764, EC 2.7.1.90). Catalysed by ATP-dependent phosphofructokinase / diphosphate-dependent phosphofructokinase: PET44_22595, PET44_27195, PET44_09475.
* D-Fructose 1,6-bisphosphate <=> D-Glyceraldehyde 3-phosphate. D-Fructose 1,6-bisphosphate <=> Glycerone phosphate + D-Glyceraldehyde 3-phosphate (R01068, EC 4.1.2.13). Catalysed by fructose-bisphosphate aldolase, class II: fbaA (PET44_17450), PET44_04625.
* D-Glyceraldehyde 3-phosphate <=> Glycerone phosphate (R01015, EC 5.3.1.1). Catalysed by triosephosphate isomerase (TIM): tpiA (PET44_08525).
* D-Fructose 1-phosphate <=> Glycerone phosphate + D-Glyceraldehyde (R02568, EC 4.1.2.13). Catalysed by fructose-bisphosphate aldolase, class II: fbaA, PET44_04625.
* D-Allose 6-phosphate <=> D-Allulose 6-phosphate (R09030, EC 5.3.1.6). Catalysed by ribose 5-phosphate isomerase B: PET44_11560, PET44_00635.
* D-Mannitol 1-phosphate <=> Mannitol. D-Mannitol 1-phosphate + H2O <=> Mannitol + Orthophosphate (R02167, EC 3.1.3.22). Catalysed by mannitol-1-/sugar-/sorbitol-6-phosphatase: PET44_10465.

Modules complete in this genome
* GDP-L-Fuc biosynthesis, GDP-Man => GDP-L-Fuc (M01016)
* GDP-Man biosynthesis, Fru-6P => GDP-Man (M01000)
